Organism: Fragaria vesca
Source: MapMan bin assignment (PLAZA 5.0)

Receptor protein (1):
FvH4_2g33160

Transducer (2):
FvH4_4g05521, FvH4_6g27480

Modulator (5):
FvH4_3g38740, FvH4_6g20090, FvH4_4g07050, FvH4_7g24540, FvH4_4g09820

Transducer (1):
FvH4_5g24190

Transducer (1):
FvH4_1g05320

MapMan bin: Phytohormone action > strigolactone > perception and signal transduction
Identifier: 11.9.2
Parent bin: Phytohormone action > strigolactone
Child terms with annotated genes: Phytohormone action > strigolactone > perception and signal transduction > receptor protein (D14) (1); Phytohormone action > strigolactone > perception and signal transduction > signal transducer (MAX2) (2); Phytohormone action > strigolactone > perception and signal transduction > signal modulator (SMXL) (5); Phytohormone action > strigolactone > perception and signal transduction > signal transducer (KUF1) (1); Phytohormone action > strigolactone > perception and signal transduction > signal transducer (DLK2) (1)
